CDP-diacylglycerol biosynthesis in Rhodotorula diobovata

Class: Phospholipid metabolism. Proteins placed by automatic annotation (unreviewed entries).

Sub-pathway: CDP-diacylglycerol from sn-glycerol 3-phosphate
Step 3 of 3: phosphatidate cytidylyltransferase (EC 2.7.7.41). Genes: DMC30DRAFT_446426 (A0A5C5FXN8)
  a 1,2-diacyl-sn-glycero-3-phosphate + CTP + H(+) = a CDP-1,2-diacyl-sn-glycerol + diphosphate [RHEA:16229]

Not placed at a step:
Other members. Genes: DMC30DRAFT_350442 (A0A5C5FZF2)
